# Neomycin, kanamycin and gentamicin biosynthesis - Lepidochelys kempii (Atlantic ridley)
KEGG pathway lkp00524
Organism: Lepidochelys kempii (Atlantic ridley) (Eukaryotes > Animals > Reptiles > Testudines)
Projected from a reference pathway through KEGG orthologs, so not all of it need apply to this organism.
Only part of this genome's gene assignments is listed here.
Class: Metabolism > Biosynthesis of other secondary metabolites

## Reactions
- D-Glucose => D-Glucose 6-phosphate. ATP + D-Glucose <=> ADP + D-Glucose 6-phosphate (R00299, EC 2.7.1.1, 2.7.1.2). Catalysed by hexokinase: HK2 (140903548), HKDC1 (140914813), HK1 (140914815), HK3 (140915480); glucokinase: GCK (140903698).
